Organism: Capsicum annuum
Source: MapMan bin assignment (PLAZA 5.0)

Genes assigned to this bin (2):
- CAN.G1821.2
- CAN.G282.55

MapMan bin: Photosynthesis > photorespiration > aminotransferase activities > glutamate-glyoxylate transaminase
Identifier: 1.3.3.1
Parent bin: Photosynthesis > photorespiration > aminotransferase activities
